Putrescine degradation in Pycnonotus jocosus

Class: Amine and polyamine degradation. Proteins placed by automatic annotation (unreviewed entries).

Sub-pathway: N-acetylputrescine from putrescine
Step 1 of 1: diamine N-acetyltransferase (EC 2.3.1.57). Genes: Sat1 (PYCJOC_R13451, A0A7L2PDK2)
  an alkane-alpha,omega-diamine + acetyl-CoA = an N-acetylalkane-alpha,omega-diamine + CoA + H(+) [RHEA:11116]
  spermidine + acetyl-CoA = N(1)-acetylspermidine + CoA + H(+) [RHEA:28150]
  spermine + acetyl-CoA = N(1)-acetylspermine + CoA + H(+) [RHEA:33099]
